# Nitrogen metabolism - Ensifer aridi
KEGG pathway eaw00910
Organism: Ensifer aridi (Prokaryotes > Bacteria > Alphaproteobacteria > Ensifer)
The steps and any description are KEGG's general ones. This genome's genes are matched to them by orthology.
Only part of this genome's gene assignments is listed here.
Class: Metabolism > Energy metabolism

[Reactions]
  Nitrogen => Ammonia. 16 ATP + Nitrogen + 8 Reduced ferredoxin + 8 H+ + 16 H2O <=> 16 Orthophosphate + 16 ADP + 8 Oxidized ferredoxin + 2 Ammonia + Hydrogen (R05185, EC 1.18.6.1). Catalysed by nitrogenase molybdenum-iron protein alpha chain: nifD (ACEP9W_28410), nifD (ACEP9W_31630); nitrogenase iron protein NifH: nifH (ACEP9W_28405), nifH (ACEP9W_31625).
  Nitrite => Ammonia. Ammonia + 3 NAD+ + 2 H2O <=> Nitrite + 3 NADH + 3 H+ (R00787, EC 1.7.1.4). Catalysed by nitrite reductase [NAD(P)H] small subunit: nirD (ACEP9W_27265).
  Nitrite => Ammonia. Ammonia + 3 NADP+ + 2 H2O <=> Nitrite + 3 NADPH + 3 H+ (R00789, EC 1.7.1.4). Catalysed by nitrite reductase [NAD(P)H] small subunit: nirD.
  L-Glutamate <=> Ammonia. L-Glutamate + NADP+ + H2O <=> 2-Oxoglutarate + Ammonia + NADPH + H+ (R00248, EC 1.4.1.13). Catalysed by glutamate synthase (NADPH) large chain: gltB (ACEP9W_16755).
  L-Glutamine => L-Glutamate. 2 L-Glutamate + NADP+ <=> L-Glutamine + 2-Oxoglutarate + NADPH + H+ (R00114, EC 1.4.1.13). Catalysed by glutamate synthase (NADPH) large chain: gltB.

[Other genes on the map]
  ACEP9W_27915: nitrate\/nitrite transporter [K02575]
  ACEP9W_09630: CmpA\/NrtA family ABC transporter substrate-binding protein [K15576]
  ntrB (ACEP9W_09625): (GenBank) nitrate ABC transporter permease [K15577]
  ACEP9W_09620: ABC transporter ATP-binding protein [K15578; EC 7.3.2.4]
